KDO(2)-lipid A biosynthesis in Sphingomonas mucosissima

Class: Glycolipid biosynthesis. Proteins placed by automatic annotation (unreviewed entries).

Other members. Genes: acpP_1 (SPMU_10140, A0A245ZSF5)
